Methylglyoxal Metabolism in Mediterranea massiliensis Marseille P2645
Subsystem of EMBL GEMs Mediterranea massiliensis Marseille P2645, a genome-scale metabolic model of Mediterranea massiliensis Marseille P2645. It holds 5 reactions and 4 genes.
The model file names no subsystems; reactions are grouped by the subsystem or pathway that their identifiers have in BiGG, VMH, KEGG or MetaCyc, so a group may be only a fragment of its pathway.

1. Lacaldehyde reductase (R-propane-1,2-diol forming), EC 1.1.1.77
   H+ + D-Lactaldehyde + Nicotinamide adenine dinucleotide - reduced <=> (R)-Propane-1,2-diol + Nicotinamide adenine dinucleotide  (cytosol)

2. Methylglyoxal synthase, EC 4.2.3.3
   Dihydroxyacetone phosphate => Methylglyoxal + Phosphate  (cytosol)
   Genes: BQ7483_RS08265 (can also be spontaneous)

3. Aldose reductase (methylglyoxal), EC 1.1.1.-
   H+ + Methylglyoxal + Nicotinamide adenine dinucleotide phosphate - reduced => Acetol + Nicotinamide adenine dinucleotide phosphate  (cytosol)
   Genes: BQ7483_RS04770

4. Lactoylglutathione lyase, EC 4.4.1.5
   Reduced glutathione + Methylglyoxal => (R)-S-Lactoylglutathione  (cytosol)
   Genes: BQ7483_RS07455

5. Hydroxyacylglutathione hydrolase, EC 3.1.2.6
   H2O + (R)-S-Lactoylglutathione => Reduced glutathione + H+ + D-Lactate  (cytosol)
   Genes: BQ7483_RS05655